Alpha-ribazole biosynthesis in Actinomadura macrotermitis

Class: Nucleoside biosynthesis. Proteins placed by automatic annotation (unreviewed entries).

Sub-pathway: alpha-ribazole from 5,6-dimethylbenzimidazole
Step 1 of 2: nicotinate-nucleotide--dimethylbenzimidazole phosphoribosyltransferase (EC 2.4.2.21). Genes: cobT (ACRB68_44650, A0A7K0BYX8)
  5,6-dimethylbenzimidazole + nicotinate beta-D-ribonucleotide = alpha-ribazole 5'-phosphate + nicotinate + H(+) [RHEA:11196]
